Organism: Rattus norvegicus (translated from human by orthology)
Evidence: text mining, prediction, high-throughput screens or automatic expansion of pathway diagrams; not curated as such by hand

Text-mined or predicted regulation:
Transcription factors without a cited paper, each regulates transcription of [this gene product]: Brf2 [ReMap, DoRothEA confidence D]; E2f4, Foxa1, Gata2, Spi1 [PAZAR, DoRothEA confidence D]; Fos [ENCODE-proximal, PAZAR, DoRothEA confidence D]

Target: Slc46a3
Identifier: Q5BK75
Protein name: Lysosomal proton-coupled steroid conjugate and bile acid symporter SLC46A3